Organism: Allium sativum
Source: MapMan bin assignment (PLAZA 5.0)

Genes assigned to this bin (2):
- Asa7G05463
- Asa5G05204

MapMan bin: Vesicle trafficking > Golgi-ER retrograde trafficking > Coat protein I (COPI) coatomer machinery > coat protein complex > cargo adaptor F-subcomplex > subunit delta
Identifier: 22.2.1.1.4.3
Parent bin: Vesicle trafficking > Golgi-ER retrograde trafficking > Coat protein I (COPI) coatomer machinery > coat protein complex > cargo adaptor F-subcomplex
